FAD biosynthesis in Peptoanaerobacter stomatis

Class: Cofactor biosynthesis. Proteins placed by automatic annotation (unreviewed entries).

Sub-pathway: FAD from FMN
Step 1 of 1: FAD synthase (EC 2.7.7.2); riboflavin kinase (EC 2.7.1.26). Genes: ribF (HMPREF1143_0548, J5WS89)
  FMN + ATP + H(+) = FAD + diphosphate [RHEA:17237]
  riboflavin + ATP = FMN + ADP + H(+) [RHEA:14357]
